Xylan Metabolism in Lentzea guizhouensis DHS C013
Subsystem of EMBL GEMs Lentzea guizhouensis DHS C013, a genome-scale metabolic model of Lentzea guizhouensis DHS C013. It holds 6 reactions and 3 genes.
The model file names no subsystems; reactions are grouped by the subsystem or pathway that their identifiers have in BiGG, VMH, KEGG or MetaCyc, so a group may be only a fragment of its pathway.

1. Alpha-glucuronidase, de-branching xylan
   H2O + Xylan (4 backbone units, 1 glcur side chain) <-> D-Glucuronate + Xylotetraose  (cytosol)

2. Exo-xylosidase
   3 H2O + Xylotetraose <-> 4 D-Xylose  (cytosol)
   Genes: WP_065919276.1 or WP_065919557.1

3. Exo-xylosidase
   2 H2O + Xylotriose <-> 3 D-Xylose  (cytosol)
   Genes: WP_065919276.1 or WP_065919557.1

4. Exo-xylosidase
   H2O + Xylobiose <-> 2 D-Xylose  (cytosol)
   Genes: WP_065919276.1 or WP_065919557.1

5. Xylanase (endo-acting) (extracellular)
   H2O + Xylan (12 backbone units, 3 glcur side chain) -> Xylan (4 backbone units, 1 glcur side chain) + Xylan (8 backbone units, 2 glcur side chain)  (extracellular space)
   Genes: WP_083268503.1

6. Xylanase (endo-acting) (extracellular)
   H2O + Xylan (8 backbone units, 2 glcur side chain) -> 2 Xylan (4 backbone units, 1 glcur side chain)  (extracellular space)
   Genes: WP_083268503.1

Genes: WP_083268503.1, WP_065919276.1, WP_065919557.1